# glycolysis > unclear/dually targeted > phosphoenolpyruvate carboxykinase (PEPCK);glycolysis > cytosolic branch > phosphoenolpyruvate carboxykinase (PEPCK);signalling > calcium;minor CHO metabolism > sugar alcohols;protein > postranslational modification > kinase;protein

Organism: Chlamydomonas reinhardtii
Source: MapMan bin assignment (MapMan 3, JGI v5.5)

glycolysis > unclear/dually targeted > phosphoenolpyruvate carboxykinase (PEPCK);glycolysis > cytosolic branch > phosphoenolpyruvate carboxykinase (PEPCK);signalling > calcium;minor CHO metabolism > sugar alcohols;protein > postranslational modification > kinase;protein > postranslational modification (1):
CHLRE_03g205950v5

Parent bin: glycolysis > unclear/dually targeted > phosphoenolpyruvate carboxykinase (PEPCK);glycolysis > cytosolic branch > phosphoenolpyruvate carboxykinase (PEPCK);signalling > calcium;minor CHO metabolism > sugar alcohols;protein > postranslational modification
Child terms with annotated genes: glycolysis > unclear/dually targeted > phosphoenolpyruvate carboxykinase (PEPCK);glycolysis > cytosolic branch > phosphoenolpyruvate carboxykinase (PEPCK);signalling > calcium;minor CHO metabolism > sugar alcohols;protein > postranslational modification > kinase;protein > postranslational modification (1)
